EMBL GEMs Actinoplanes regularis DSM 43151: Nucleotide Metabolism
Organism: Actinoplanes regularis DSM 43151
3 reactions and 4 genes.
The model file names no subsystems; reactions are grouped by the subsystem or pathway that their identifiers have in BiGG, VMH, KEGG or MetaCyc, so a group may be only a fragment of its pathway.

- AMP + Inorganic triphosphate ⇌ ADP + Diphosphate in the cytosol. Adenylate kinase (Inorganic triphosphate) (EC 2.7.4.3), encoded by WP_089292882.1.
- ATP + Ammonium + UTP → ADP + CTP + 2 H+ + Phosphate in the cytosol. CTP synthase  NH3 (EC 6.3.4.2), encoded by WP_089292350.1 or WP_089297822.1.
- H+ + H2O + 5-Methylcytosine ⇌ Ammonium + Thymine in the cytosol. 5-Methylcytosine aminohydrolase (EC 3.5.4.1), encoded by WP_089295254.1.

Genes: WP_089292882.1, WP_089292350.1, WP_089297822.1, WP_089295254.1